Chlamydia trachomatis A/363

Carbohydrate-active enzymes of this genome, by CAZy family (locus or protein name [GenBank protein]).
Taxonomy ID: 1071753
Lineage: cellular organisms; Bacteria; Pseudomonadati; PVC group; Chlamydiota; Chlamydiia; Chlamydiales; Chlamydiaceae; Chlamydia/Chlamydophila group; Chlamydia; Chlamydia trachomatis
Glycoside Hydrolases (GH) in 4 proteins; GlycosylTransferases (GT) in 8 proteins; Carbohydrate Esterases (CE) in 1 proteins; Carbohydrate-Binding Modules (CBM) in 4 proteins

GH77 (1): A363_00090 [CCP47463.1]
GH171 (1): A363_00649 [CCP48001.1]
GT5 (1): A363_00859 [CCP48195.1]
GT19 (1): A363_00439 [CCP47800.1]
GT28 (1): A363_00823 [CCP48159.1]
GT30 (1): A363_00223 [CCP47590.1]
GT35 (1): A363_00265 [CCP47630.1]
GT44 (1): A363_00172 (fragment) [CCP47543.1]
GT119 (2): A363_00822 [CCP48158.1]; A363_00780 [CCP48124.1]
CE11 (1): A363_00574 [CCP47928.1]
CBM48+GH13 (2): A363_00935 [CCP48267.1]; A363_00044 [CCP47418.1]
CBM50 (1): A363_00644 [CCP47997.1]
CBM50+CBM50 (1): A363_00821 [CCP48157.1]